# PGSC0003DMG400027167 targets (part 2 of 2)

Organism: Solanum tuberosum
Source: PlantRegMap
Method: promoter scan with the factor's binding motif, no further support

Genes with the motif in their promoter, continued:
PGSC0003DMG400027800, PGSC0003DMG400027808, PGSC0003DMG400027871, PGSC0003DMG400027877, PGSC0003DMG400027940, PGSC0003DMG400028005, PGSC0003DMG400028032, PGSC0003DMG400028072, PGSC0003DMG400028095, PGSC0003DMG400028139, PGSC0003DMG400028180, PGSC0003DMG400028181, PGSC0003DMG400028219, PGSC0003DMG400028247, PGSC0003DMG400028326, PGSC0003DMG400028342, PGSC0003DMG400028355, PGSC0003DMG400028480, PGSC0003DMG400028511, PGSC0003DMG400028651, PGSC0003DMG400028698, PGSC0003DMG400028814, PGSC0003DMG400028832, PGSC0003DMG400028913, PGSC0003DMG400028940,
PGSC0003DMG400028949, PGSC0003DMG400028958, PGSC0003DMG400028998, PGSC0003DMG400029083, PGSC0003DMG400029164, PGSC0003DMG400029178, PGSC0003DMG400029193, PGSC0003DMG400029252, PGSC0003DMG400029272, PGSC0003DMG400029286, PGSC0003DMG400029310, PGSC0003DMG400029320, PGSC0003DMG400029384, PGSC0003DMG400029399, PGSC0003DMG400029404, PGSC0003DMG400029480, PGSC0003DMG400029509, PGSC0003DMG400029515, PGSC0003DMG400029555, PGSC0003DMG400029556, PGSC0003DMG400029659, PGSC0003DMG400029684, PGSC0003DMG400029704, PGSC0003DMG400029772, PGSC0003DMG400029787,
PGSC0003DMG400029845, PGSC0003DMG400029894, PGSC0003DMG400029962, PGSC0003DMG400029984, PGSC0003DMG400030044, PGSC0003DMG400030140, PGSC0003DMG400030183, PGSC0003DMG400030185, PGSC0003DMG400030191, PGSC0003DMG400030192, PGSC0003DMG400030217, PGSC0003DMG400030318, PGSC0003DMG400030416, PGSC0003DMG400030457, PGSC0003DMG400030510, PGSC0003DMG400030516, PGSC0003DMG400030540, PGSC0003DMG400030551, PGSC0003DMG400030576, PGSC0003DMG400030614, PGSC0003DMG400030691, PGSC0003DMG400030734, PGSC0003DMG400030748, PGSC0003DMG400030828, PGSC0003DMG400030836,
PGSC0003DMG400030867, PGSC0003DMG400030874, PGSC0003DMG400030919, PGSC0003DMG400031062, PGSC0003DMG400031079, PGSC0003DMG400031137, PGSC0003DMG400031263, PGSC0003DMG400031349, PGSC0003DMG400031369, PGSC0003DMG400031376, PGSC0003DMG400031395, PGSC0003DMG400031743, PGSC0003DMG400031789, PGSC0003DMG400031809, PGSC0003DMG400032101, PGSC0003DMG400032145, PGSC0003DMG400032205, PGSC0003DMG400032276, PGSC0003DMG400032500, PGSC0003DMG400032542, PGSC0003DMG400032794, PGSC0003DMG400033154, PGSC0003DMG400033360, PGSC0003DMG400033687, PGSC0003DMG400033871,
PGSC0003DMG400033884, PGSC0003DMG400034316, PGSC0003DMG400034348, PGSC0003DMG400034354, PGSC0003DMG400034377, PGSC0003DMG400034379, PGSC0003DMG400034383, PGSC0003DMG400034404, PGSC0003DMG400034447, PGSC0003DMG400034456, PGSC0003DMG400034458, PGSC0003DMG400034479, PGSC0003DMG400034497, PGSC0003DMG400034509, PGSC0003DMG400034526, PGSC0003DMG400034551, PGSC0003DMG400034644, PGSC0003DMG400034671, PGSC0003DMG400034693, PGSC0003DMG400034773, PGSC0003DMG400034798, PGSC0003DMG400034814, PGSC0003DMG400034871, PGSC0003DMG400034873, PGSC0003DMG400034951,
PGSC0003DMG400034976, PGSC0003DMG400034997, PGSC0003DMG400035014, PGSC0003DMG400035034, PGSC0003DMG400035061, PGSC0003DMG400035063, PGSC0003DMG400035068, PGSC0003DMG400035099, PGSC0003DMG400035190, PGSC0003DMG400035202, PGSC0003DMG400035239, PGSC0003DMG400035241, PGSC0003DMG400035275, PGSC0003DMG400035285, PGSC0003DMG400035290, PGSC0003DMG400035293, PGSC0003DMG400035342, PGSC0003DMG400035352, PGSC0003DMG400035393, PGSC0003DMG400035435, PGSC0003DMG400035470, PGSC0003DMG400035488, PGSC0003DMG400035516, PGSC0003DMG400035537, PGSC0003DMG400035544,
PGSC0003DMG400035584, PGSC0003DMG400035637, PGSC0003DMG400035690, PGSC0003DMG400035744, PGSC0003DMG400035756, PGSC0003DMG400035788, PGSC0003DMG400035800, PGSC0003DMG400035826, PGSC0003DMG400035827, PGSC0003DMG400035873, PGSC0003DMG400035877, PGSC0003DMG400035883, PGSC0003DMG400035894, PGSC0003DMG400035905, PGSC0003DMG400035918, PGSC0003DMG400035922, PGSC0003DMG400035941, PGSC0003DMG400036077, PGSC0003DMG400036088, PGSC0003DMG400036100, PGSC0003DMG400036131, PGSC0003DMG400036138, PGSC0003DMG400036169, PGSC0003DMG400036205, PGSC0003DMG400036225,
PGSC0003DMG400036231, PGSC0003DMG400036249, PGSC0003DMG400036267, PGSC0003DMG400036367, PGSC0003DMG400036402, PGSC0003DMG400036421, PGSC0003DMG400036460, PGSC0003DMG400036466, PGSC0003DMG400036471, PGSC0003DMG400036473, PGSC0003DMG400036477, PGSC0003DMG400036488, PGSC0003DMG400036534, PGSC0003DMG400036542, PGSC0003DMG400036568, PGSC0003DMG400036582, PGSC0003DMG400036597, PGSC0003DMG400036598, PGSC0003DMG400036607, PGSC0003DMG400036633, PGSC0003DMG400036634, PGSC0003DMG400036650, PGSC0003DMG400036706, PGSC0003DMG400036753, PGSC0003DMG400036776,
PGSC0003DMG400036823, PGSC0003DMG400036862, PGSC0003DMG400036888, PGSC0003DMG400036902, PGSC0003DMG400036912, PGSC0003DMG400037005, PGSC0003DMG400037011, PGSC0003DMG400037026, PGSC0003DMG400037029, PGSC0003DMG400037037, PGSC0003DMG400037054, PGSC0003DMG400037058, PGSC0003DMG400037099, PGSC0003DMG400037108, PGSC0003DMG400037114, PGSC0003DMG400037122, PGSC0003DMG400037234, PGSC0003DMG400037266, PGSC0003DMG400037288, PGSC0003DMG400037368, PGSC0003DMG400037390, PGSC0003DMG400037416, PGSC0003DMG400037447, PGSC0003DMG400037496, PGSC0003DMG400037513,
PGSC0003DMG400037536, PGSC0003DMG400037541, PGSC0003DMG400037548, PGSC0003DMG400037577, PGSC0003DMG400037589, PGSC0003DMG400037590, PGSC0003DMG400037612, PGSC0003DMG400037616, PGSC0003DMG400037629, PGSC0003DMG400037647, PGSC0003DMG400037666, PGSC0003DMG400037705, PGSC0003DMG400037754, PGSC0003DMG400037762, PGSC0003DMG400037765, PGSC0003DMG400037768, PGSC0003DMG400037773, PGSC0003DMG400037811, PGSC0003DMG400037873, PGSC0003DMG400037877, PGSC0003DMG400037892, PGSC0003DMG400037901, PGSC0003DMG400037924, PGSC0003DMG400037932, PGSC0003DMG400037984,
PGSC0003DMG400038059, PGSC0003DMG400038085, PGSC0003DMG400038116, PGSC0003DMG400038126, PGSC0003DMG400038128, PGSC0003DMG400038141, PGSC0003DMG400038145, PGSC0003DMG400038160, PGSC0003DMG400038171, PGSC0003DMG400038174, PGSC0003DMG400038193, PGSC0003DMG400038206, PGSC0003DMG400038274, PGSC0003DMG400038304, PGSC0003DMG400038356, PGSC0003DMG400038357, PGSC0003DMG400038465, PGSC0003DMG400038476, PGSC0003DMG400038488, PGSC0003DMG400038493, PGSC0003DMG400038500, PGSC0003DMG400038525, PGSC0003DMG400038540, PGSC0003DMG400038655, PGSC0003DMG400038676,
PGSC0003DMG400038713, PGSC0003DMG400038725, PGSC0003DMG400038764, PGSC0003DMG400038806, PGSC0003DMG400038826, PGSC0003DMG400038840, PGSC0003DMG400038880, PGSC0003DMG400038893, PGSC0003DMG400038944, PGSC0003DMG400038977, PGSC0003DMG400038978, PGSC0003DMG400038988, PGSC0003DMG400039001, PGSC0003DMG400039060, PGSC0003DMG400039116, PGSC0003DMG400039164, PGSC0003DMG400039261, PGSC0003DMG400039277, PGSC0003DMG400039279, PGSC0003DMG400039305, PGSC0003DMG400039322, PGSC0003DMG400039337, PGSC0003DMG400039368, PGSC0003DMG400039369, PGSC0003DMG400039452,
PGSC0003DMG400039518, PGSC0003DMG400039551, PGSC0003DMG400039560, PGSC0003DMG400039564, PGSC0003DMG400039577, PGSC0003DMG400039592, PGSC0003DMG400039595, PGSC0003DMG400039605, PGSC0003DMG400039656, PGSC0003DMG400039675, PGSC0003DMG400039684, PGSC0003DMG400039690, PGSC0003DMG400039694, PGSC0003DMG400039701, PGSC0003DMG400039711, PGSC0003DMG400039712, PGSC0003DMG400039717, PGSC0003DMG400039808, PGSC0003DMG400039814, PGSC0003DMG400039834, PGSC0003DMG400039861, PGSC0003DMG400039917, PGSC0003DMG400039931, PGSC0003DMG400039952, PGSC0003DMG400039954,
PGSC0003DMG400039994, PGSC0003DMG400040039, PGSC0003DMG400040108, PGSC0003DMG400040145, PGSC0003DMG400040161, PGSC0003DMG400040181, PGSC0003DMG400040184, PGSC0003DMG400040209, PGSC0003DMG400040211, PGSC0003DMG400040225, PGSC0003DMG400040229, PGSC0003DMG400040231, PGSC0003DMG400040240, PGSC0003DMG400040241, PGSC0003DMG400040243, PGSC0003DMG400040247, PGSC0003DMG400040297, PGSC0003DMG400040360, PGSC0003DMG400040390, PGSC0003DMG400040394, PGSC0003DMG400040395, PGSC0003DMG400040407, PGSC0003DMG400040438, PGSC0003DMG400040446, PGSC0003DMG400040489,
PGSC0003DMG400040511, PGSC0003DMG400040529, PGSC0003DMG400040540, PGSC0003DMG400040570, PGSC0003DMG400040580, PGSC0003DMG400040606, PGSC0003DMG400040625, PGSC0003DMG400040628, PGSC0003DMG400040632, PGSC0003DMG400040639, PGSC0003DMG400040650, PGSC0003DMG400040704, PGSC0003DMG400040740, PGSC0003DMG400040783, PGSC0003DMG400040825, PGSC0003DMG400040847, PGSC0003DMG400040878, PGSC0003DMG400040892, PGSC0003DMG400040909, PGSC0003DMG400040938, PGSC0003DMG400040963, PGSC0003DMG400040992, PGSC0003DMG400041016, PGSC0003DMG400041082, PGSC0003DMG400041096,
PGSC0003DMG400041102, PGSC0003DMG400041113, PGSC0003DMG400041130, PGSC0003DMG400041175, PGSC0003DMG400041181, PGSC0003DMG400041233, PGSC0003DMG400041264, PGSC0003DMG400041274, PGSC0003DMG400041286, PGSC0003DMG400041287, PGSC0003DMG400041289, PGSC0003DMG400041297, PGSC0003DMG400041320, PGSC0003DMG400041356, PGSC0003DMG400041357, PGSC0003DMG400041365, PGSC0003DMG400041385, PGSC0003DMG400041405, PGSC0003DMG400041476, PGSC0003DMG400041477, PGSC0003DMG400041504, PGSC0003DMG400041506, PGSC0003DMG400041528, PGSC0003DMG400041538, PGSC0003DMG400041547,
PGSC0003DMG400041550, PGSC0003DMG400041569, PGSC0003DMG400041598, PGSC0003DMG400041609, PGSC0003DMG400041636, PGSC0003DMG400041667, PGSC0003DMG400041668, PGSC0003DMG400041676, PGSC0003DMG400041701, PGSC0003DMG400041766, PGSC0003DMG400041824, PGSC0003DMG400041890, PGSC0003DMG400041898, PGSC0003DMG400041968, PGSC0003DMG400042160, PGSC0003DMG400042220, PGSC0003DMG400042224, PGSC0003DMG400042226, PGSC0003DMG400042270, PGSC0003DMG400042273, PGSC0003DMG400042274, PGSC0003DMG400042303, PGSC0003DMG400042325, PGSC0003DMG400042347, PGSC0003DMG400042363,
PGSC0003DMG400042458, PGSC0003DMG400042489, PGSC0003DMG400042519, PGSC0003DMG400042527, PGSC0003DMG400042528, PGSC0003DMG400042563, PGSC0003DMG400042579, PGSC0003DMG400042597, PGSC0003DMG400042612, PGSC0003DMG400042637, PGSC0003DMG400042642, PGSC0003DMG400042646, PGSC0003DMG400042692, PGSC0003DMG400042698, PGSC0003DMG400042805, PGSC0003DMG400042820, PGSC0003DMG400042860, PGSC0003DMG400042865, PGSC0003DMG400042867, PGSC0003DMG400042928, PGSC0003DMG400042934, PGSC0003DMG400042943, PGSC0003DMG400042946, PGSC0003DMG400042952, PGSC0003DMG400043005,
PGSC0003DMG400043025, PGSC0003DMG400043043, PGSC0003DMG400043059, PGSC0003DMG400043067, PGSC0003DMG400043110, PGSC0003DMG400043159, PGSC0003DMG400043182, PGSC0003DMG400043234, PGSC0003DMG400043276, PGSC0003DMG400043355, PGSC0003DMG400043424, PGSC0003DMG400043425, PGSC0003DMG400043427, PGSC0003DMG400043435, PGSC0003DMG400043451, PGSC0003DMG400043456, PGSC0003DMG400043561, PGSC0003DMG400043565, PGSC0003DMG400043587, PGSC0003DMG400043626, PGSC0003DMG400043659, PGSC0003DMG400043662, PGSC0003DMG400043689, PGSC0003DMG400043694, PGSC0003DMG400043741,
PGSC0003DMG400043768, PGSC0003DMG400043771, PGSC0003DMG400043794, PGSC0003DMG400043809, PGSC0003DMG400043811, PGSC0003DMG400043912, PGSC0003DMG400043934, PGSC0003DMG400043945, PGSC0003DMG400043950, PGSC0003DMG400043995, PGSC0003DMG400044027, PGSC0003DMG400044029, PGSC0003DMG400044077, PGSC0003DMG400044092, PGSC0003DMG400044105, PGSC0003DMG400044126, PGSC0003DMG400044189, PGSC0003DMG400044206, PGSC0003DMG400044209, PGSC0003DMG400044249, PGSC0003DMG400044257, PGSC0003DMG400044293, PGSC0003DMG400044301, PGSC0003DMG400044353, PGSC0003DMG400044362,
PGSC0003DMG400044366, PGSC0003DMG400044380, PGSC0003DMG400044408, PGSC0003DMG400044444, PGSC0003DMG400044470, PGSC0003DMG400044580, PGSC0003DMG400044617, PGSC0003DMG400044630, PGSC0003DMG400044742, PGSC0003DMG400044752, PGSC0003DMG400044777, PGSC0003DMG400044803, PGSC0003DMG400044819, PGSC0003DMG400044824, PGSC0003DMG400044853, PGSC0003DMG400044874, PGSC0003DMG400044893, PGSC0003DMG400044904, PGSC0003DMG400044913, PGSC0003DMG400044917, PGSC0003DMG400044937, PGSC0003DMG400044945, PGSC0003DMG400044961, PGSC0003DMG400044996, PGSC0003DMG400045069,
PGSC0003DMG400045097, PGSC0003DMG400045108, PGSC0003DMG400045109, PGSC0003DMG400045134, PGSC0003DMG400045182, PGSC0003DMG400045211, PGSC0003DMG400045225, PGSC0003DMG400045254, PGSC0003DMG400045291, PGSC0003DMG400045292, PGSC0003DMG400045320, PGSC0003DMG400045341, PGSC0003DMG400045354, PGSC0003DMG400045378, PGSC0003DMG400045390, PGSC0003DMG400045403, PGSC0003DMG400045409, PGSC0003DMG400045421, PGSC0003DMG400045423, PGSC0003DMG400045448, PGSC0003DMG400045450, PGSC0003DMG400045504, PGSC0003DMG400045512, PGSC0003DMG400045537, PGSC0003DMG400045558,
PGSC0003DMG400045569, PGSC0003DMG400045572, PGSC0003DMG400045598, PGSC0003DMG400045642, PGSC0003DMG400045748, PGSC0003DMG400045782, PGSC0003DMG400045825, PGSC0003DMG400045852, PGSC0003DMG400045868, PGSC0003DMG400045960, PGSC0003DMG400045990, PGSC0003DMG400046001, PGSC0003DMG400046024, PGSC0003DMG400046033, PGSC0003DMG400046034, PGSC0003DMG400046041, PGSC0003DMG400046070, PGSC0003DMG400046072, PGSC0003DMG400046074, PGSC0003DMG400046076, PGSC0003DMG400046085, PGSC0003DMG400046113, PGSC0003DMG400046158, PGSC0003DMG400046159, PGSC0003DMG400046169,
PGSC0003DMG400046188, PGSC0003DMG400046203, PGSC0003DMG400046215, PGSC0003DMG400046228, PGSC0003DMG400046243, PGSC0003DMG400046279, PGSC0003DMG400046284, PGSC0003DMG400046286, PGSC0003DMG400046313, PGSC0003DMG400046347, PGSC0003DMG400046356, PGSC0003DMG400046357, PGSC0003DMG400046370, PGSC0003DMG400046405, PGSC0003DMG400046413, PGSC0003DMG400046419, PGSC0003DMG400046475, PGSC0003DMG400046512, PGSC0003DMG400046534, PGSC0003DMG400046537, PGSC0003DMG400046551, PGSC0003DMG400046557, PGSC0003DMG400046572, PGSC0003DMG400046587, PGSC0003DMG400046594,
PGSC0003DMG400046610, PGSC0003DMG400046625, PGSC0003DMG400046652, PGSC0003DMG400046675, PGSC0003DMG400046679, PGSC0003DMG400046696, PGSC0003DMG400046718, PGSC0003DMG400046726, PGSC0003DMG400046781, PGSC0003DMG400046803, PGSC0003DMG400046819, PGSC0003DMG400046826, PGSC0003DMG400046841, PGSC0003DMG400046864, PGSC0003DMG400046897, PGSC0003DMG400046920, PGSC0003DMG400046924, PGSC0003DMG400046925, PGSC0003DMG400046950, PGSC0003DMG400046977, PGSC0003DMG400046979, PGSC0003DMG400047005, PGSC0003DMG400047013, PGSC0003DMG400047048, PGSC0003DMG400047050,
PGSC0003DMG400047053, PGSC0003DMG400047056, PGSC0003DMG400047063, PGSC0003DMG400047076, PGSC0003DMG400047148, PGSC0003DMG400047177, PGSC0003DMG400047202, PGSC0003DMG400047216, PGSC0003DMG400047231, PGSC0003DMG400047242, PGSC0003DMG400047254, PGSC0003DMG400047268, PGSC0003DMG400047291, PGSC0003DMG401000083, PGSC0003DMG401000201, PGSC0003DMG401000410, PGSC0003DMG401001316, PGSC0003DMG401004300, PGSC0003DMG401004358, PGSC0003DMG401004716, PGSC0003DMG401006689, PGSC0003DMG401008288, PGSC0003DMG401008392, PGSC0003DMG401008489, PGSC0003DMG401008541,
PGSC0003DMG401008890, PGSC0003DMG401008909, PGSC0003DMG401008996, PGSC0003DMG401011206, PGSC0003DMG401011224, PGSC0003DMG401011522, PGSC0003DMG401013923, PGSC0003DMG401014164, PGSC0003DMG401014601, PGSC0003DMG401016399, PGSC0003DMG401017626, PGSC0003DMG401018223, PGSC0003DMG401018896, PGSC0003DMG401019176, PGSC0003DMG401021239, PGSC0003DMG401022784, PGSC0003DMG401023468, PGSC0003DMG401023562, PGSC0003DMG401024038, PGSC0003DMG401024306, PGSC0003DMG401025318, PGSC0003DMG401025903, PGSC0003DMG401025971, PGSC0003DMG401026390, PGSC0003DMG401026974,
PGSC0003DMG401027553, PGSC0003DMG401028079, PGSC0003DMG401028313, PGSC0003DMG401028319, PGSC0003DMG401028565, PGSC0003DMG401028646, PGSC0003DMG401028785, PGSC0003DMG401028796, PGSC0003DMG401029222, PGSC0003DMG401029995, PGSC0003DMG401031052, PGSC0003DMG401032256, PGSC0003DMG402000083, PGSC0003DMG402000097, PGSC0003DMG402000100, PGSC0003DMG402000361, PGSC0003DMG402000790, PGSC0003DMG402002270, PGSC0003DMG402002516, PGSC0003DMG402002551, PGSC0003DMG402002640, PGSC0003DMG402004125, PGSC0003DMG402004358, PGSC0003DMG402005190, PGSC0003DMG402006684,
PGSC0003DMG402007298, PGSC0003DMG402007414, PGSC0003DMG402007625, PGSC0003DMG402008483, PGSC0003DMG402008890, PGSC0003DMG402008909, PGSC0003DMG402009228, PGSC0003DMG402009306, PGSC0003DMG402010492, PGSC0003DMG402013112, PGSC0003DMG402014290, PGSC0003DMG402014675, PGSC0003DMG402015669, PGSC0003DMG402016199, PGSC0003DMG402016399, PGSC0003DMG402016933, PGSC0003DMG402019086, PGSC0003DMG402021412, PGSC0003DMG402023481, PGSC0003DMG402025831, PGSC0003DMG402025903, PGSC0003DMG402026387, PGSC0003DMG402027166, PGSC0003DMG402028370, PGSC0003DMG402028616,
PGSC0003DMG402028683, PGSC0003DMG402028844, PGSC0003DMG402029758, PGSC0003DMG402030920, PGSC0003DMG402031176, PGSC0003DMG402032256, PGSC0003DMG402032547, PGSC0003DMG403027860, PGSC0003DMG405025785, RBCS, SKT2, WIN2
